EMBL GEMs Stenotrophomonas ginsengisoli DSM 24757: Alanine and Aspartate Metabolism
Organism: Stenotrophomonas ginsengisoli DSM 24757
6 reactions and 8 genes.
The model file names no subsystems; reactions are grouped by the subsystem or pathway that their identifiers have in BiGG, VMH, KEGG or MetaCyc, so a group may be only a fragment of its pathway.

- L-Alanine <-> D-Alanine in the cytosol. Alanine racemase (EC 5.1.1.1), encoded by WP_057638711.1.
- D-Alanine + FAD + H2O -> FADH2 + Ammonium + Pyruvate in the cytosol. D-Amino acid dehydrogenase (EC 1.4.99.1), encoded by WP_057638712.1.
- 2-Oxoglutarate + L-Alanine <-> L-Glutamate + Pyruvate in the cytosol. L-alanine transaminase (EC 2.6.1.2), encoded by WP_057637057.1 or WP_057637153.1.
- 2-Oxoglutarate + L-Aspartate <-> L-Glutamate + Oxaloacetate in the cytosol. Aspartate transaminase (EC 2.6.1.1), encoded by WP_057637057.1 or WP_057637153.1 or WP_057637343.1.
- L-Asparagine + H2O -> L-Aspartate + Ammonium in the cytosol. L-asparaginase (EC 3.5.1.38), encoded by WP_057637828.1.
- L-Aspartate + ATP + L-Glutamine + H2O -> AMP + L-Asparagine + L-Glutamate + H+ + Diphosphate in the cytosol. Asparagine synthase (glutamine-hydrolysing) (EC 6.3.5.4), encoded by WP_057637219.1 or WP_057637739.1.